5-phospho-alpha-D-ribose 1-diphosphate biosynthesis in Dyella jiangningensis

Class: Metabolic intermediate biosynthesis. Proteins placed by automatic annotation (unreviewed entries).

Sub-pathway: 5-phospho-alpha-D-ribose 1-diphosphate from D-ribose 5-phosphate (route I)
Step 1 of 1: ribose-phosphate diphosphokinase (EC 2.7.6.1). Genes: prs (CA260_05485, A0A328PA27)
  D-ribose 5-phosphate + ATP = 5-phospho-alpha-D-ribose 1-diphosphate + AMP + H(+) [RHEA:15609]
